# Traes_5DL_45B242D3E1 targets

Organism: Triticum aestivum
Source: PlantRegMap

Genes with the motif in their promoter (1108):
Traes_7AL_1AE4B1087, Traes_5DL_343F3EE59, Traes_7BL_0D1F36AD0, Traes_1BL_546CBC71F, Traes_6AL_1C51A2182, TRAES3BF038400040CFD_TG, Traes_2AS_A3585CDCE, Traes_4BL_554389951, Traes_4DS_E99B503871, Traes_7AL_A1CA3F782, EPlTAEG00000001800, Traes_4BL_ED784C599, Traes_1DL_7CB10B1F8, Traes_1DL_51BC0C0AC, Traes_4DL_FC267A763, Traes_1AS_C4ED9BEE6, Traes_5BL_1E4391386, EPlTAEG00000005854, Traes_2DL_A55995202, Traes_7DL_8AA2E26EC, Traes_1BS_935E4D05E1, Traes_1DS_D02BC267B, Traes_5BS_4CE6F3D3B, Traes_4DL_87A59704D, Traes_6BS_AB74DE9E0,
Traes_6DS_F97750CEE, Traes_1BS_147D02A00, EPlTAEG00000003182, Traes_4AS_39E74A03A, Traes_4AS_FACA1EB6C, TRAES3BF023400010CFD_g, Traes_5DL_D8AE9432A, EPlTAEG00000002725, Traes_4BS_1A326AD19, Traes_2DS_4426C3F2F, Traes_2DL_5E3D8203D, Traes_3DS_7D2CF1105, Traes_6AL_4AD1EB1C6, Traes_5AL_9DB4AC994, Traes_4AS_7258345F9, Traes_2BL_D0EB33D21, Traes_1AL_D0971FDA8, Traes_4DL_5760FBC19, Traes_2BS_1B0F27580, Traes_5DL_3662DF072, Traes_3AS_FF3A7F279, Traes_2AL_5FDD274E2, Traes_1BL_2F647DC49, Traes_3AS_AA474B823, Traes_3DL_61EB5D1D8,
Traes_3AL_102C9A43C, Traes_4BS_F0BE81D2F, TRAES3BF024700060CFD_g, Traes_2BL_00DCFB102, Traes_2DS_EF73BF3F9, Traes_4DL_C78813F15, Traes_2DS_EB0408EB0, Traes_7DL_C206F8511, Traes_4BS_83A556A42, Traes_1DL_443047168, Traes_2AL_9FBD6EB21, Traes_7AS_465835EE6, Traes_3B_4C2399417, TRAES3BF029000010CFD_g, Traes_4AL_94E76D27B, Traes_7BL_8BCDD43E2, Traes_2DS_2917EFF3B, Traes_2BL_BAB26D065, Traes_1AS_3EF7D1A61, Traes_2AL_CB3FF487A, Traes_6AL_2FF514C01, Traes_6DL_4F7ACC01F, Traes_7DL_70FDF85F0, Traes_4AS_52E1DA341, Traes_5AL_869F7E140,
Traes_4DS_20B446B15, Traes_6DS_0C4AFE088, Traes_5BL_F112FA40E, Traes_7DL_E5A561DC3, EPlTAEG00000005274, Traes_6DL_714C5FC00, Traes_4BS_EC135C403, Traes_7DL_7B7ACB8BF, Traes_3AL_28CA74E1C1, Traes_7AL_FB86BD67D, Traes_3DL_8345A5715, Traes_3DL_5625A45DD, TRAES3BF061500130CFD_g, Traes_4AL_7AE35C349, EPlTAEG00000004649, Traes_1DL_3F0E728E0, Traes_4AS_A113A90A5, Traes_4AL_78F1233CC, Traes_4DS_24FDEF3F1, TRAES3BF060600100CFD_g, Traes_6BS_E50563617, Traes_4BL_699315463, Traes_3AS_0CD56F04D1, EPlTAEG00000007969, Traes_4AL_AF3BE0639,
Traes_5DL_42FB82337, Traes_6AS_61E9CAE10, Traes_1BL_BBB0D9844, Traes_7AS_9FBCA572C, Traes_6DL_31426544C, Traes_2DL_8637B1269, TRAES3BF108600030CFD_g, Traes_2BS_BE3DD454A, Traes_5AL_AD2B2C5AF, Traes_7BL_C210CB01A, Traes_2AL_21DE5BA34, Traes_1AL_EB4C95189, Traes_2BL_A9211564A, Traes_5AS_DC4B1D58C, Traes_3DL_380A50B32, Traes_4BL_D9458F705, Traes_2AS_09A2E7370, Traes_7BS_A809315CE, Traes_7DL_B8D42442D, Traes_7DS_BE450AFCF, Traes_7DL_FAF39AEBB, Traes_5BL_0E7366279, Traes_5BL_09BC1166D, Traes_1BS_6F08536C3, Traes_5AL_2A063A2AD,
Traes_3DS_06F1255B5, Traes_6DL_426E71A31, Traes_6AL_DD5A799ED, Traes_2AS_2836AF501, Traes_4DL_C790B71C7, Traes_7AL_80967149B, Traes_4DS_6204B46B3, Traes_6BL_F515D039E, Traes_7AL_A0B37A205, TRAES3BF060400030CFD_g, EPlTAEG00000008689, Traes_7DL_C02DC21EF, Traes_2BL_63CB9A0E1, Traes_4AL_21AB7827C, TRAES3BF045500200CFD_g, Traes_5DS_BD0D78A6F, Traes_1BL_BFDFA1C1F, Traes_4BL_8E9A7E5D7, Traes_6DL_84B2604E5, Traes_6DL_261D8EB95, Traes_1AL_EC8082073, Traes_7DS_E5CA0EE73, Traes_1BL_1E34E4052, Traes_2BS_259A3D91A, Traes_2DS_10A087601,
EPlTAEG00000002085, Traes_1DS_E79FE78F6, Traes_7AS_94E7C3E73, TRAES3BF116200070CFD_g, Traes_5BL_96D5EA4EE, Traes_4DL_3948406B0, Traes_5BL_589C45EF6, TRAES3BF092100030CFD_g, Traes_1DL_D32BCEE3E, Traes_2BL_BB1972F6D, Traes_2AS_1FC67C1BD, Traes_5AL_BF8DB0900, Traes_1BL_CBBF28CD6, Traes_4BL_272556163, Traes_7DS_C44D1BDB7, Traes_1DS_A42526468, Traes_5DL_3EA8EE36B, Traes_6AS_88C92BDC5, TRAES3BF057900020CFD_NCG, Traes_6BS_8E58440FD, Traes_3AL_2D0B3FAEF, Traes_2DS_BBDBF0FC1, Traes_6AS_E0891C248, Traes_4DS_B63507774, TRAES3BF075200090CFD_g,
Traes_7DL_B0FC8A744, Traes_4AS_9B9A4B514, Traes_4BL_14E0D4AEE, Traes_5BS_EECDBAD1A, Traes_6AL_7B4E7C8D9, Traes_2DS_3A03E6866, Traes_4DL_1753C294A, Traes_5DL_34A648432, Traes_5BL_EA85CB6BC, EPlTAEG00000003780, Traes_3DL_CAD42E487, Traes_1BS_C697D3B15, Traes_2BL_35F5052E2, Traes_1BL_09E966560, Traes_3AL_77A608609, Traes_7AS_DECB8080D, Traes_7DS_016F8E2EA, Traes_1BS_1FF146E0E, Traes_2AS_7BD3963BD, Traes_4DL_C48B2CF26, Traes_4AL_304857244, Traes_2BS_CBD522C54, Traes_2BS_C091C9182, Traes_4AL_0698C0D39, Traes_5DL_0D8BB1DD6,
Traes_1AL_83F8352A9, Traes_4AL_BAB6D28F8, EPlTAEG00000000990, Traes_5BL_644444B45, Traes_4BS_FBD906214, EPlTAEG00000007257, Traes_3AS_ACF016AD4, Traes_7DL_57390D251, Traes_1DS_9FDF09132, Traes_1AS_C13D5234F, Traes_7BL_69CD9E49D, Traes_4AL_F94792B9A, Traes_4DL_FA091BF47, Traes_3AS_E61C3A374, Traes_6AL_4BF64114C, Traes_1BS_687934F7D, Traes_2AS_703CA7F25, Traes_4DL_BCAB7DBE7, Traes_6DS_FA272F6C0, TRAES3BF012200030CFD_g, Traes_6AL_E9F99E1A1, TRAES3BF128500110CFD_g, Traes_2BS_5FA2FA954, Traes_1BL_340FADB99, Traes_7AL_BBCAFE068,
Traes_5BL_365C2F0B8, Traes_7BS_874410A69, Traes_5AL_CC49FC794, TRAES3BF021800040CFD_g, Traes_6BL_3FF263E07, Traes_5DL_1264999B3, Traes_2DL_6B6C1A7FD, EPlTAEG00000000217, Traes_4DL_A96848020, Traes_5BL_273625E5A, Traes_4BL_1629B8212, Traes_3AS_6E07D44CE, Traes_6DL_3C0C05516, Traes_2AS_A9F768C2B, Traes_7DL_8D073D6DD, TRAES3BF073700130CFD_g, Traes_3B_592CE6F7F, Traes_7DL_91AD055BC, Traes_5DL_8B653AFEC, Traes_7DS_361EC0618, Traes_3B_EB868F53F, Traes_4DS_F5101B9C1, Traes_2DL_707B28EED, Traes_7DS_693EDF152, EPlTAEG00000000583,
Traes_4BL_16B392195, Traes_6DL_C264BC948, TRAES3BF057900010CFD_NCG, Traes_3DL_CCCAF26BC, TRAES3BF018100020CFD_g, Traes_7AL_7C3AF19DC, TRAES3BF264600010CFD_g, EPlTAEG00000007372, EPlTAEG00000005995, Traes_2DS_74336A9D2, Traes_2DS_E1537CBD1, Traes_1DL_F045D3E90, TRAES3BF080500090CFD_g, Traes_2BS_3FA1CB7BE, TRAES3BF061100010CFD_g, Traes_5DL_FADF5D953, Traes_4BL_3403452C0, Traes_3AL_152A7186A, Traes_2BL_4288159C3, Traes_2DS_795D042B8, Traes_3AL_E1B45AA9C, Traes_1DS_839415026, Traes_1AS_210038AAD, Traes_5DL_AAF5CE637, Traes_5DL_8CFA2D036,
Traes_1AS_2FACC2107, Traes_3AL_35E911DAB, Traes_5BL_C7D8185AB, Traes_4DL_CA4D796B0, Traes_1BL_7A479FC55, Traes_3DL_CBEBE7EF1, Traes_4AL_45F47E4EF, Traes_5DL_F89ECCA1B, Traes_5BS_64122E80D, Traes_5DL_020CE58A8, Traes_5BS_E1F362C0C, Traes_1BL_0C01933E1, Traes_3AS_77C5B3741, Traes_7AS_2CBD1FBD4, Traes_1BL_6072B1B30, Traes_3AL_22AC5CBE4, Traes_3AS_2E5380A2A, Traes_5BL_65727F426, TRAES3BF030500040CFD_g, Traes_1AL_254CA360E, Traes_5BL_F43BDBCB9, Traes_4AL_2A9642918, Traes_3AL_8AD42A127, Traes_7DL_400B59CB7, Traes_2DL_299A8ACCD,
Traes_7AL_26650EF5F, Traes_2AL_44D9171C8, Traes_4DL_E1D37D6A7, Traes_5BL_7418E612E, Traes_1AS_872F39226, Traes_5DL_EBE8A2839, TRAES3BF061400010CFD_g, Traes_7DS_0EDCADCB9, Traes_5BL_790AA73D2, Traes_2BL_0C187E96B, Traes_2AL_14E692395, Traes_4DS_4C6846850, Traes_1AS_40F2CDFF4, Traes_4DL_1A9BC79A4, EPlTAEG00000009205, Traes_6DL_463829B87, EPlTAEG00000003092, Traes_2DS_01D75F7C6, Traes_5BL_A2EB26BE0, Traes_4AL_CCA6E7CD4, Traes_2BL_FD3F9F600, Traes_5AS_3F02E08F7, Traes_5BL_744718112, Traes_2BS_CA5B9E87E, Traes_5BS_CCCD15209,
EPlTAEG00000006138, Traes_1DL_5B17B9B70, TRAES3BF032500010CFD_g, Traes_1AL_0E5202FA0, Traes_2BL_25A916388, Traes_6BL_E53662A7F, Traes_3DL_6B1A85035, Traes_2AS_0CDF65B63, TRAES3BF035900090CFD_g, Traes_5BS_AE79E175F, Traes_5BS_46788BF6E, Traes_7DS_F015058A6, EPlTAEG00000000531, Traes_1DL_196132E94, Traes_3AL_FCC3EDB48, Traes_4DL_B719AB184, Traes_1AS_8749E47E3, Traes_4BS_E7E5ECF10, Traes_3AS_30ABE694F, Traes_7DS_B44FC0D6F, Traes_7BS_C15FB6C86, EPlTAEG00000005040, Traes_5DL_A3FC7F466, Traes_6AS_703E0C392, TRAES3BF077600040CFD_g,
Traes_2BS_F7AC42165, Traes_1DL_05894E472, Traes_5DL_5DCD9BA8C, Traes_5DS_D8B7D2198, Traes_6AL_4CCAD91E5, Traes_6DS_8385EAD0C, Traes_3AL_875D38BEF, Traes_4BL_C79C00920, Traes_2AL_86C48278D, Traes_1AL_6D7D639F3, Traes_2AL_7F8BBA1F7, Traes_6DL_28E5F3418, Traes_6DL_F85A5323A, Traes_7AS_02BC3E768, Traes_1AS_61C75938B, TRAES3BF022600010CFD_g, Traes_7DS_4CA457691, TRAES3BF060800050CFD_g, TRAES3BF040600040CFD_g, TRAES3BF264600020CFD_g, TRAES3BF231600010CFD_g, Traes_7DL_1AA867C10, Traes_2AL_03DFF2CCB, Traes_7AL_81A545A54, Traes_2AS_F05C69BE0,
Traes_5BL_66C56BF34, Traes_2AS_62FFF598C, Traes_1AL_C176529A3, Traes_5DL_20EED18F6, TRAES3BF113500030CFD_g, Traes_5DS_D131C3703, Traes_2AL_DFCA5917A, Traes_7DS_40644CC30, Traes_6DL_EA0AE4F241, Traes_2DL_03C96BECE, TRAES3BF072300190CFD_g, Traes_6BL_BA8469A15, TRAES3BF058400040CFD_g, Traes_4BL_CEDBC9720, Traes_1BS_2981EF5E0, Traes_6AS_67E068EB5, Traes_7DS_D70C0349B, Traes_5AL_91CC4D19C, Traes_6DL_93C0EB0C3, EPlTAEG00000008336, Traes_7AS_D53D35655, Traes_4BL_F3313D3D9, Traes_3DL_EE55B2567, EPlTAEG00000000776, TRAES3BF093600010CFD_g,
TRAES3BF090300100CFD_g, Traes_4BS_E367B8791, TRAES3BF044500050CFD_g, Traes_1DL_2CFF8C1F6, Traes_2BS_4FF4CEA9F, Traes_4BL_E1B5FCBD3, Traes_1DS_162EDB320, Traes_2DL_92A656D6C, Traes_5DL_ED013C243, Traes_1BS_F59457C74, Traes_1AL_905A920BE, Traes_2DL_F4A8BA527, Traes_2AL_53638A8D3, Traes_2DL_E9521AC56, Traes_5DS_63FCA0558, Traes_1DL_E23AC4445, Traes_6BL_D9F3AF4C9, TRAES3BF047700010CFD_g, TRAES3BF029500010CFD_g, Traes_1DL_B6A02E16B, Traes_1BL_AA402C491, Traes_7AL_420BAE2D2, Traes_4AL_4F2E6EF28, TRAES3BF160500030CFD_g, Traes_3AL_EBBC6CF14,
Traes_3DL_9C56C1BBF, Traes_7DS_35232C087, Traes_1AL_23113220B, Traes_5BL_31D472AEA, Traes_4AS_0D687EBA2, Traes_5BS_405EEB4F9, TRAES3BF114600190CFD_g, Traes_1BL_2D28219F9, Traes_5DS_F2826F9C5, Traes_2DL_38E0FF0DD, Traes_2BS_906706455, Traes_2BS_D852B503C, Traes_4DL_D2F5D476F, Traes_2DS_8869B33C9, Traes_2DL_717EBE548, Traes_4DL_FEBFDE990, Traes_2DS_4A60F28FF, Traes_7DL_B4BF30CFB, Traes_2AL_F4877DEF6, Traes_6DL_62B8235B8, Traes_1DL_E90DECB65, Traes_3DL_A43F3BA75, Traes_1DL_216053CC3, TRAES3BF030800040CFD_g, TRAES3BF173900010CFD_g,
EPlTAEG00000004852, Traes_5AS_47D67AAA7, Traes_5DL_ED021ABEF, TRAES3BF172200010CFD_g, Traes_7AL_2585DE9FB, Traes_4DL_0D0BF450D, EPlTAEG00000009751, Traes_2DL_69CA30267, Traes_3DL_5FA05AABB, Traes_2AS_907B35CCA, Traes_5AS_FECFF9702, Traes_1AL_712AAC3AE, Traes_5DL_1FF98ADC3, Traes_1BS_A10F5E144, Traes_5DS_345F2FD5A, Traes_5BL_CAA5F3ED4, Traes_5BL_C0367D3F5, Traes_5DL_0A3BF1059, TRAES3BF012200010CFD_g, Traes_2BS_5DAE613CE, Traes_2AL_E0206CE63, TRAES3BF113600040CFD_g, Traes_1DL_972375F44, Traes_5DS_DE976CF9A, Traes_1BL_C697D3B15,
Traes_7DL_E499BE4B1, Traes_2AS_38949B685, Traes_2DL_D2AE8231C, Traes_3AS_A8E2916FB, Traes_2AL_EEE83EFB2, Traes_4DL_7B9AE3CBA, EPlTAEG00000008816, Traes_5DL_FE1F2FDF4, Traes_2DS_E62E6C544, Traes_4AS_DA6382E64, Traes_6BS_2A075EF80, Traes_4BS_DA955986B, Traes_4AS_3FA1CB7BE, Traes_5BL_53A573FBB, Traes_7BL_7326D22A6, Traes_5BS_8E17394B2, Traes_4BS_2933E45B2, Traes_3DS_36E151986, Traes_4BS_EF4F939D1, Traes_2AS_6EFE41153, Traes_7AL_2A0BC3D63, Traes_7DL_2DF9C185B, Traes_6DL_5BE701A64, EPlTAEG00000000087, Traes_5DL_9F521F0AA,
TRAES3BF047300030CFD_g, Traes_7DL_EF5C1F9EA, Traes_2AL_F2DBD9258, EPlTAEG00000001785, TRAES3BF046300080CFD_g, Traes_4AL_6CAC6E008, Traes_7DL_B0F61B0B6, Traes_1BL_B11F1E0C0, Traes_2BL_31C4F0260, EPlTAEG00000000110, TRAES3BF061400050CFD_g, Traes_7BS_5AB19FBA1, Traes_1BS_32076042E, Traes_1BL_CEC82D49D, Traes_4DS_E1AE92EE2, Traes_1AS_90426254D, Traes_6AL_8FF2D8A51, Traes_1AL_B69FCAA8E, Traes_7AL_768B69949, Traes_3DL_624F45185, Traes_2AL_8CB04A12D, Traes_2DL_FB9CCBE3D, TRAES3BF052600010CFD_g, Traes_4BL_9965572CD, EPlTAEG00000005015,
Traes_4BS_B835EB7F8, EPlTAEG00000004293, Traes_7DS_F06F1B899, Traes_4BS_90E7AB48B, Traes_6AS_8DF9B5463, Traes_3DS_B0A36B881, Traes_4DL_6A6A0E1E8, Traes_3AL_1E4FFD4BC, Traes_4BL_6D772D95E, Traes_5BL_8762AB763, Traes_2AL_C50541AF8, EPlTAEG00000005469, Traes_3AS_0CD56F04D, Traes_1AS_C7AC68B55, TRAES3BF090300130CFD_g, TRAES3BF010400300CFD_g, Traes_2DL_04FB06EB3, Traes_4BS_2F9F9656E, TRAES3BF100100040CFD_g, Traes_6DL_E1ECA3F60, EPlTAEG00000002263, TRAES3BF026700020CFD_g, Traes_7DS_553FF7B75, EPlTAEG00000005603, TRAES3BF031700030CFD_g,
Traes_1BS_D3FD8CC9D, Traes_3B_88C92BDC5, Traes_7BS_9F40B6A37, Traes_2BS_87944581C, Traes_7AL_1C3690D5C, TRAES3BF012300030CFD_g, Traes_5BL_C02570726, Traes_4BL_38FBC4467, Traes_5DL_A294CD9A5, Traes_1AS_485E5412B, Traes_1AS_07FD1E432, Traes_1AS_74F7D37E3, Traes_4AL_269FD7A9A, Traes_2BL_DAA2104F5, Traes_5BL_166A442BE, Traes_7DL_EC9DA9A4E, Traes_2AS_B288A5FA0, Traes_6DL_9162B94AC, TRAES3BF060600140CFD_g, TRAES3BF117100010CFD_g, Traes_5BS_DD7558B02, Traes_5AL_72929F651, TRAES3BF143600010CFD_g, Traes_5BL_9CFA979D61, Traes_6AL_E8CD2C02B,
Traes_4AL_55FE42832, Traes_2DL_767FC0902, Traes_2AL_F93DF4951, Traes_6AL_A0EAAB981, Traes_6DL_D593C7919, Traes_5BL_28F7DEE5D, Traes_4AL_8322EFF94, Traes_2BL_BC03C2994, EPlTAEG00000006690, Traes_1BL_D1C5DA01D, Traes_2AL_BAB13FFD3, EPlTAEG00000007804, Traes_7DS_48B1388C5, Traes_6DS_BDE4B1828, Traes_7BS_315FBF4D8, Traes_2BS_D21D35E1B, TRAES3BF068500040CFD_g, TRAES3BF033800080CFD_g, Traes_3AL_29AD9D378, Traes_6AS_EE73C76541, Traes_4BL_5D0BF4744, Traes_2AS_214CED2FD, Traes_5BS_5E8A2DA07, Traes_4BL_0DE363839, Traes_7DL_56EA43DEF,
Traes_7AS_C3D41AFDF, Traes_6AL_F960C1601, TRAES3BF021800010CFD_g, Traes_7DL_490FB46BC, Traes_7BS_E557BF901, Traes_4DL_CD6B212E5, Traes_7AS_632F9819A, Traes_6DS_795547EE2, Traes_2DL_EE62B4533, TRAES3BF035900100CFD_g, Traes_4DS_572E5C579, Traes_7AL_F046FDB9E, Traes_2BL_8F0394CFD, Traes_2BL_D90DD4454, Traes_4AL_797E2E58E, Traes_2DL_F836B678E, Traes_5DL_309650024, Traes_2DL_661DC4EF0, TRAES3BF154100010CFD_g, Traes_2BS_846061CD2, Traes_5DS_E6E053051, TRAES3BF060600120CFD_g, Traes_3DL_2B2E85990, Traes_6BS_B86277266, Traes_1AS_4850C3189,
TRAES3BF176600020CFD_TG, Traes_4AL_BDE58EA71, Traes_5AL_97742BCB2, Traes_7DL_37DF5AB16, TRAES3BF061500110CFD_g, Traes_4DL_E0A7BE853, Traes_6AL_3CB3AD765, Traes_7DL_9A1D8C4F8, Traes_5AL_20DFB725B, EPlTAEG00000005700, Traes_7AS_9E57DAA21, Traes_6DL_09E90F538, Traes_4AL_6E7713B2F, TRAES3BF046600010CFD_TG, Traes_4BS_7CB794B52, Traes_4BS_68EB4FCA1, Traes_5DL_08E7641941, TRAES3BF086400030CFD_g, Traes_4AS_1AE79C413, Traes_6AL_548582D19, TRAES3BF151900030CFD_g, Traes_5BL_AEEB6621B, Traes_4AL_A408D15A3, Traes_2DS_59A6D76F6, Traes_2DS_1500B6F52,
Traes_4BS_DB1F844C4, EPlTAEG00000009656, Traes_4BL_B66FE8E37, Traes_7DS_02432FAF3, Traes_2DS_EA099A51F, Traes_7AL_F98574B62, Traes_1AL_61464BAA6, TRAES3BF041000130CFD_g, Traes_4BL_0B3145B8C, Traes_5DL_A3CE62DE1, Traes_2BL_6E1115609, Traes_3AL_18A6B6ED8, Traes_3DL_693AFCA26, TRAES3BF019000200CFD_g, Traes_7DL_CD3B7CB67, Traes_2AL_F03D86A2C, Traes_3DS_428B9F56B, TRAES3BF086200010CFD_g, Traes_7DS_DB8FCD033, Traes_4BS_00E6DD0F9, Traes_4BL_D62825306, Traes_1AL_A2CED32B7, TRAES3BF061400020CFD_g, Traes_3AL_EB20A52C8, Traes_1AL_B15921488,
Traes_4BL_BCC3FB7E7, Traes_7DL_97E9B7A97, Traes_3B_0E4BC60E3, Traes_5BL_4BA8DB6BB, Traes_7DL_5AA017B3C, Traes_5DL_D0C0AB67C, Traes_1BL_771AA035D, Traes_4BL_D1CB36B2B, Traes_1DL_F0F3E1096, Traes_3AL_40890E118, Traes_7BL_5C24556B6, Traes_5BL_B910F17C6, Traes_6AS_BAB3B9D53, Traes_4BS_74A9C6245, Traes_5AL_10F82280C, Traes_1AL_36B201285, TRAES3BF072400200CFD_g, Traes_2BL_7B3C661E2, Traes_4AL_8628F7A39, Traes_5DL_9FC8D3ECC, TRAES3BF060900010CFD_g, Traes_2BS_1E887CFE5, Traes_2BL_B8DF5016B, Traes_2AS_DF907EF9F, Traes_7DS_D7813B133,
Traes_5DL_81DF02B93, TRAES3BF040500060CFD_g, Traes_1DL_592EFD260, EPlTAEG00000000830, EPlTAEG00000005065, Traes_6BL_FC5E3E382, Traes_7DS_92C473866, Traes_4BL_399250A77, Traes_5AS_498A1D1BA, TRAES3BF077100030CFD_g, Traes_5AS_7136914F8, Traes_3DS_D1B940BAE, TRAES3BF096900010CFD_g, TRAES3BF087300020CFD_g, Traes_1DL_1B7CF6A10, Traes_2AL_9516D6DAC, Traes_6BL_B7F49284D, EPlTAEG00000001662, EPlTAEG00000006973, TRAES3BF118400060CFD_g, Traes_7DL_58184284F, Traes_6DL_8DE72EF59, EPlTAEG00000009095, Traes_4AL_E29BA2A6C, TRAES3BF068800020CFD_g,
Traes_2AL_9B14BE32B, Traes_7AL_2C24BDBF3, Traes_2AS_D320F69BE, Traes_2AS_E92C7ABDF, TRAES3BF105300100CFD_g, Traes_4BL_8E80123AC, Traes_4BL_CA5CB0414, TRAES3BF023200020CFD_g, Traes_4BL_596FE9C04, Traes_1DL_CE737E359, Traes_2BL_6CAE22ABD, Traes_1AL_D42FFC46F, Traes_7BS_691C343A9, Traes_5AL_C2CE5D766, Traes_2BS_DFC825EBF, TRAES3BF261600030CFD_g, TRAES3BF116200460CFD_g, TRAES3BF100100090CFD_g, Traes_6AL_552B6931D, Traes_2BS_86A68CFAB, Traes_1DL_E67EE774A, Traes_2DS_8DFDD01F1, Traes_4AL_F8C0D1431, Traes_2BL_A39D5D16A, Traes_4DL_7CD41060B,
Traes_6DL_A19C3ABDA, Traes_7AL_7DFBBEE55, Traes_1DS_A477459F0, Traes_4AL_D168FBA58, Traes_5BS_60ECA0F23, EPlTAEG00000008335, Traes_7AL_7FFADE56C, Traes_2DL_C141AAB8D, Traes_5AL_38F47243F, Traes_3AL_0737A3D28, Traes_6AS_D4D522CA7, Traes_1BL_7905E5D6E, Traes_1AL_0E0FA5BF6, Traes_7DL_6F30AD134, Traes_4AL_89A8FEF73, Traes_7AS_D71A4E5E7, Traes_6DL_9FBB23EA3, Traes_2DS_4E8DE96FC, Traes_2AL_2AEA96232, TRAES3BF051600110CFD_g, Traes_6BL_729B4C623, Traes_4DL_06F8A6090, Traes_5BL_1067D389A, Traes_6BL_59F67A667, TRAES3BF102200090CFD_g,
Traes_3DL_7A1FCF1DE, Traes_6DL_7045940B21, Traes_1DL_3EE5BBEA1, Traes_2AS_DE359155D, Traes_4AS_3A0BFEDF9, Traes_4BL_44AB1802E, Traes_4DL_E1D5796D0, Traes_7AS_71BE153C7, EPlTAEG00000000552, Traes_2BL_207C535E4, Traes_5BS_475966C01, Traes_5AL_5EEE80BD4, Traes_4AL_AECA32B9B, Traes_6AL_37685F944, EPlTAEG00000002381, Traes_2BS_CCB419D5B, Traes_1AS_33CB25797, Traes_4BS_204FA4763, TRAES3BF017000040CFD_g, Traes_2DL_55A7632BB, EPlTAEG00000007060, Traes_6DS_C74513486, Traes_3AL_84A266B0D, TRAES3BF277700010CFD_g, Traes_2DS_7A8332C11,
Traes_2DL_F38BA2FE9, Traes_7DL_A81DEAED3, Traes_6DS_3D1A837E3, Traes_5BL_A21DD6BF4, Traes_5BL_FE9A859E4, Traes_1DS_B8077A438, Traes_1AL_A8C52986E, Traes_5BL_2F554BDAC, Traes_7AL_CC3DB1880, Traes_7DS_BE3175604, Traes_2BS_C5CDBD022, EPlTAEG00000003810, TRAES3BF070700020CFD_g, Traes_6AL_44E8714DC, Traes_2AS_A8C9E78BB, Traes_4BL_5CA0D5F67, Traes_5BL_AF481EB9B, Traes_3AS_D1A63DAE8, Traes_1AL_F7D2C31DB, Traes_7AS_B2DC3787B, Traes_6DS_DF1C09253, TRAES3BF046300110CFD_g, Traes_5BL_F96604671, EPlTAEG00000003009, Traes_7DL_DC3534E19,
Traes_7DS_2DE78B938, Traes_2BS_4304B3EDD, Traes_5BL_27DA4F6E1, EPlTAEG00000004072, Traes_4AL_495BDF779, Traes_4AS_6A2EE5A91, Traes_5BL_8DEFFE55A, Traes_4DL_3DD859576, Traes_7AL_E29F805BB, Traes_5DL_E647A1F14, Traes_7AS_81B583825, Traes_7BL_9ED99FB9E1, Traes_5BL_05AC7CEC0, Traes_1BL_0302D9F63, Traes_1DL_7370F7DB7, Traes_4BL_29B935DAF, Traes_5DS_E877CAC61, Traes_6AS_A2889A2E4, Traes_2AS_D262DF086, Traes_6AS_6AAA7678C, Traes_3AL_50BD5C4AB, Traes_2DS_077299E9C, TRAES3BF024600150CFD_g, Traes_4BS_F3D5C40D2, Traes_2DL_A8F2F635C,
Traes_7AS_722C376CF, Traes_4AL_04F2491C2, Traes_7DL_ADFCB28B3, TRAES3BF276100090CFD_g, Traes_5DL_95C5A3341, Traes_1BS_1372AFC91, Traes_1AS_54C4E52F5, Traes_4BL_E12685B691, Traes_7DL_607B94129, Traes_7AL_A435769E4, Traes_3DL_8CB17B9AA, Traes_4AS_9421592BC, Traes_2DL_2EEFA1640, Traes_6AS_476CBF87D, Traes_2AL_902AE3FEC, Traes_5BS_2453F06AC, Traes_3AL_78711D4EB, Traes_2AS_65D151325, Traes_5DL_B384EDFA1, Traes_2AS_18956EE53, Traes_4AS_DEDBA8CC0, Traes_6AL_E0739EEDE, Traes_5DS_6B6C3B32C, Traes_1BL_9404620B0, TRAES3BF090800070CFD_g,
Traes_3DL_048E666CB, Traes_4AL_A31FAA0D8, Traes_5BL_DB83FBE911, Traes_3B_2B45A100D, Traes_7BS_0F37C0EB6, TRAES3BF116700020CFD_g, Traes_3AL_B3B243473, Traes_6AS_55FF14F5A, Traes_7DL_B9EF4FCAD, Traes_1DL_A2274582B, Traes_5BL_52E06E233, Traes_4BL_30DF28795, Traes_5BL_679C187B0, TRAES3BF279900040CFD_g, Traes_6AS_4D5775944, Traes_2AS_7BDDE5AD6, TRAES3BF021900080CFD_g, Traes_5DL_AA35A6840, Traes_5BL_D440CDD87, Traes_5BL_1D794495E, Traes_1AL_DDEE6AC00, EPlTAEG00000008217, Traes_5BL_E3BC16326, Traes_5BL_46BDE583B, Traes_2DS_B88E0139E,
Traes_1DL_CBE42C089, Traes_5DL_0F002552F, Traes_2BS_34B294D06, Traes_5AL_5BA099154, TRAES3BF113200040CFD_g, Traes_6BS_7487A4797, TRAES3BF056900030CFD_g, Traes_5DL_8BB7752C1, Traes_7AS_44755AD90, Traes_2BS_9C5982D89, Traes_4AL_502C027ED, EPlTAEG00000007040, Traes_7AS_961F1236B, Traes_7DS_01CBFB007, Traes_6DL_F61CE2224, Traes_7BS_EC481DB75, TRAES3BF134100020CFD_g, Traes_4AL_724CD9149, Traes_4AL_BBCC88533, Traes_7DS_3D49B9F9B, Traes_6DS_3134AA158, Traes_6DS_6DDD35233, Traes_3AS_0EEF29559, Traes_7DS_642CC56DC, TRAES3BF024600110CFD_g,
Traes_2BS_BEECCA499, Traes_7DS_620E0D488, Traes_1DL_069A3790F, Traes_3DS_C082155D9, Traes_7BS_DEEE19E78, Traes_6AS_87FF4E604, Traes_6AL_AFA46D386, Traes_2BS_1A5619238, Traes_5AS_A862D7620, TRAES3BF046300040CFD_g, Traes_7BS_B10DEE0A5, Traes_5DL_501D916C6, Traes_2AL_CF862CF2D, Traes_1DS_61103DF99, TRAES3BF265800010CFD_g, Traes_7DS_D4FF0E5A4, Traes_6BS_47BFA44BA, Traes_3DL_246BD3806, Traes_6AL_BC4C52162, Traes_4AL_7264C5DB2, TRAES3BF011100070CFD_g, Traes_2DL_6C42783CA, EPlTAEG00000004977, Traes_6BS_59495EEC0, TRAES3BF028000030CFD_g,
Traes_5AS_E34F6ED4B, Traes_6AL_C6915F8271, Traes_5BL_430E8F91F, Traes_2AS_DFA01BC69, Traes_5AL_65FC8CBE2, Traes_2BS_DE215DD14, EPlTAEG00000004808, Traes_6DS_18E7954D6, Traes_2BL_0E1E397A8, Traes_1BS_C86C7CAF3, Traes_1AL_EA998D3E1, Traes_2DS_490FC1E2F, Traes_2DL_0A7F757AB, Traes_1BL_91A98E876, Traes_4AS_08AAC1CDF, Traes_4BS_502916E76, Traes_5BL_0D726CF31, Traes_1BL_858B71505, Traes_6AL_E300E5DDF, Traes_2BS_F2410FE2C, Traes_2AL_14C6F7F45, Traes_7DL_06A129B0D, TRAES3BF061500090CFD_g, Traes_5AL_F067E067A, Traes_2AL_ADFDDE875,
Traes_4AL_FE772B496, EPlTAEG00000007948, TRAES3BF051900010CFD_g, Traes_7BL_80CC0815E, Traes_2AS_298F369BE, Traes_1BL_EEC3977E0, Traes_4DL_D84376C65, Traes_4BL_910350342, Traes_2AL_B938A08F2, Traes_2AL_D9A8CB632, Traes_3AS_F683B55AF, Traes_5AL_94EDFFA8B, Traes_6BS_B1A0961F2, Traes_4AS_FDD6FE22B, Traes_2AS_A3B1F8149, Traes_3AL_42ABBCE9D, EPlTAEG00000001962, Traes_4DL_2806410E5, TRAES3BF057500030CFD_g, Traes_2AL_C853D1E7F, Traes_6BL_EE65A6BFD, TRAES3BF010800070CFD_g, Traes_5BL_6E61C6670, Traes_1BL_55C8D5D9D, Traes_4BS_E16E82306,
Traes_3AS_FB54D1977, Traes_7AS_F1E0EBF07, Traes_2DL_F600B5FDF, Traes_2AL_267139D49, Traes_6BL_5E211AB35, Traes_3DS_84F6307D5, TRAES3BF072300180CFD_g, TRAES3BF096800100CFD_g, Traes_7BL_D47CF9D6C, Traes_6BL_04A81C668, EPlTAEG00000007381, Traes_7DL_806E4512D, Traes_6BL_6D5582E03, Traes_3DL_2337AC76F, Traes_5DL_EF79C675F, Traes_5DL_A8D6AD482, Traes_1AS_CB747FFE1, Traes_7DS_56E7C44DB, Traes_2AS_963E74CF1, Traes_6BS_4FCE41661, Traes_4AL_56EE69795, Traes_7AS_984BFFAB4, Traes_7AS_8A1CED9C7, TRAES3BF010600090CFD_g, EPlTAEG00000005234,
TRAES3BF016200070CFD_g, Traes_5DL_03E3F9C28, TRAES3BF156000030CFD_g, Traes_4DL_C4A99BB83, Traes_2DL_797309CDD, Traes_2BS_C25579F57, Traes_2DS_5FB770318, EPlTAEG00000005024, Traes_7DS_F8799D611, TRAES3BF065000020CFD_g, Traes_3DS_E086D556F, Traes_2DL_071CC70F4, Traes_5AS_3569FF545, Traes_2DL_B0FB968D4, Traes_1AS_4332C375D, Traes_5BL_B13FC8690, Traes_2BL_449E3C41A, Traes_1AL_E1522FC5D, Traes_5BL_B137C7E4F, TRAES3BF270500020CFD_g, Traes_6BS_BA8489C46, Traes_4BL_0C27EA31D, Traes_6BL_5FCD51528, Traes_5BL_F573080E8, TRAES3BF084700040CFD_g,
TRAES3BF040100040CFD_g, Traes_4BL_128C0A541, Traes_4BL_2CD045152, Traes_1AL_EF612EAAC, Traes_4DS_E99B50387, Traes_1BL_2C43B822A, TRAES3BF038600020CFD_g, Traes_2AL_F04375CEE, Traes_1DS_693F9D22D, Traes_3B_E6FADD994, Traes_5BL_94DD45E92, Traes_4BS_626E24EB7, Traes_1BL_8B700D907, Traes_7BL_90FF14B1D, Traes_1BL_60ADD0D7A, Traes_4AS_E60095431, Traes_1AS_B06B45BD8, Traes_3DL_5E4F8C263, Traes_2DS_6789FA5E7, Traes_5DL_DF1050EED, Traes_5BL_B3B7CCF0D, Traes_5AL_8E6EED13B, EPlTAEG00000007106, Traes_5AL_FC6A8A8C1, Traes_5BL_6A05AECAF,
Traes_6AL_6CA3E9A5E, EPlTAEG00000007027, Traes_3DS_53983530E, Traes_2DL_49B44D5E3, EPlTAEG00000004747, Traes_1DL_8322EFF94, Traes_3AL_41F491D19, TRAES3BF017000030CFD_g, Traes_6BL_0D293749F, Traes_4DL_9EA9CCB67, Traes_7BS_BF392E4AF, Traes_6DL_C6C4DD608, Traes_5BS_D0F88D077, Traes_4BS_6BEA71161, Traes_2DS_1B8934289, Traes_2AL_D4901FE23, Traes_5DL_80327DCCE, Traes_1DS_E29CA4F68, Traes_6AS_3FA1CB7BE, Traes_3B_17FDD3A49, Traes_1AL_9EA8CBF9E, Traes_4BS_9EB135CC8, Traes_6DL_EDF65C4F2, TRAES3BF115000170CFD_g, Traes_2BL_AA9759E05,
TRAES3BF035900120CFD_g, Traes_2DS_33D5B9EB8, TRAES3BF035900110CFD_g, Traes_2DS_D0ABAAD121, TRAES3BF046900010CFD_g, Traes_4DL_162D01127, Traes_3AL_ED5913DFB, TRAES3BF123200010CFD_TG
